Organism: Brevinema andersonii. Proteins placed by automatic annotation (unreviewed entries).

Sub-pathway: glycine from L-serine
Step 1 of 1: glycine hydroxymethyltransferase (EC 2.1.2.1). Genes: glyA (SAMN02745150_00814, A0A1I1DVS8)
  (6R)-5,10-methylene-5,6,7,8-tetrahydrofolate + glycine + H2O = (6S)-5,6,7,8-tetrahydrofolate + L-serine [RHEA:15481]

Pathway: glycine biosynthesis (amino-acid biosynthesis) in Brevinema andersonii.
